Target: Aldoc
Organism: Mus musculus (translated from human by orthology)
Evidence: text mining, prediction, high-throughput screens or automatic expansion of pathway diagrams; not curated as such by hand
Identifier: P05063
Protein name: Fructose-bisphosphate aldolase C

Text-mined or predicted regulation:
- Egr1 (Early growth response protein 1) regulates transcription of Aldoc [ENCODE-distal, PAZAR, DoRothEA confidence D; PMID 8243460, 8348972]
- Nr4a1 (Nuclear receptor subfamily 4 group A member 1) induces transcription of Aldoc [ExTRI, GEREDB; PMID 9173889]
- Transcription factors without a cited paper, each regulates transcription of Aldoc: Ccnt2, Cebpb, E2f6, Ep300, Fos, Gata2, Gtf2b, Hdac2, Jun, Junb, Jund, Max, Myc, Smarca4, Stat1, Tal1, Tbp [ENCODE-distal]; Pou2f1 [RegNetwork, TRED, DoRothEA confidence D]